One subsystem of EMBL GEMs Capnocytophaga canimorsus Cc5, a genome-scale metabolic model of Capnocytophaga canimorsus Cc5: 10 reactions and 4 genes.
The model file names no subsystems; reactions are grouped by the subsystem or pathway that their identifiers have in BiGG, VMH, KEGG or MetaCyc, so a group may be only a fragment of its pathway.

- N-Acetyl-D-mannosamine + H2O + Phosphoenolpyruvate => N-Acetylneuraminate + Phosphate in the cytosol. N-Acetylneuraminate pyruvate-lyase (EC 2.5.1.56), no gene assigned.
- H2O + Two linked disacharide pentapeptide and tripeptide murein units (uncrosslinked, middle of chain) => D-Alanine + Two linked disacharide tetrapeptide and tripeptide murein units (uncrosslinked, middle of chain) in the periplasm. Murein D,D-carboxypeptidase (murein5p3p) (periplasm) (EC 3.4.16.4), no gene assigned.
- 2 Undecaprenyl-diphospho-N-acetylmuramoyl-(N-acetylglucosamine)-L-ala-D-glu-meso-2,6-diaminopimeloyl-D-ala-D-ala [cytosol] => 2 H+ [cytosol] + 2 Undecaprenyl diphosphate [cytosol] + Two linked disacharide pentapeptide murein units (uncrosslinked, middle of chain) [periplasm]. Murein polymerizing transglycosylase, encoded by CGC47_RS07655 [WP_013996225_1] or WP_013997899.1 or CGC47_RS05925 [WP_013998197_1].
- Two linked disacharide pentapeptide murein units (uncrosslinked, middle of chain) => D-Alanine + Two disacharide linked murein units, pentapeptide crosslinked tetrapeptide (A2pm->D-ala) (middle of chain) in the periplasm. Murein crosslinking transpeptidase 1A:(A2pm->D-ala) (periplasm), encoded by mrdA [WP_041913688_1].
- H2O + Two disacharide linked murein units, pentapeptide crosslinked tetrapeptide (A2pm->D-ala) (middle of chain) => D-Alanine + Two disacharide linked murein units, tetrapeptide corsslinked tetrapeptide (A2pm->D-ala) (middle of chain) in the periplasm. Murein D,D-carboxypeptidase (murein5px4p) (periplasm) (EC 3.4.16.4), no gene assigned.
- Two linked disacharide pentapeptide murein units (uncrosslinked, middle of chain) => D-Alanyl-D-alanine + Two disacharide linked murein units, pentapeptide corsslinked tripeptide (A2pm->A2pm) (middle of chain) in the periplasm. Murein crosslinking transpeptidase 1B:(A2pm->A2pm) (periplasm), encoded by mrdA [WP_041913688_1].
- H2O + Two disacharide linked murein units, pentapeptide corsslinked tripeptide (A2pm->A2pm) (middle of chain) => D-Alanyl-D-alanine + Two disacharide linked murein units, tripeptide crosslinked tripeptide (A2pm->A2pm) (middle of chain) in the periplasm. Murein L,D-carboxypeptidase (murein5px3p) (periplasm) (EC 3.4.17.13), no gene assigned.
- Undecaprenyl-diphospho-N-acetylmuramoyl-(N-acetylglucosamine)-L-ala-D-glu-meso-2,6-diaminopimeloyl-D-ala-D-ala [cytosol] + Two linked disacharide pentapeptide murein units (uncrosslinked, middle of chain) [periplasm] => H+ [cytosol] + Undecaprenyl diphosphate [cytosol] + Three linked disacharide pentapeptide murein units (uncrosslinked, middle of chain) [periplasm]. Murein polymerizing transglycosylase 2 (three linked units), encoded by WP_013997899.1.
- Three linked disacharide pentapeptide murein units (uncrosslinked, middle of chain) => 2 D-Alanine + Three disacharide linked murein units (pentapeptide crosslinked tetrapeptide (A2pm->D-ala) tetrapeptide corsslinked tetrapeptide (A2pm->D-ala)) (middle of chain) in the periplasm. Murein crosslinking transpeptidase 1A:(A2pm->D-ala) (periplasm), encoded by mrdA [WP_041913688_1].
- H2O + Three disacharide linked murein units (pentapeptide crosslinked tetrapeptide (A2pm->D-ala) tetrapeptide corsslinked tetrapeptide (A2pm->D-ala)) (middle of chain) => D-Alanine + Three disacharide linked murein units (tetrapeptide crosslinked tetrapeptide (A2pm->D-ala) & tetrapeptide corsslinked tetrapeptide (A2pm->D-ala)) (middle of chain) in the periplasm. Murein D,D-carboxypeptidase (murein5px4px4p) (periplasm) (EC 3.4.16.4), no gene assigned.

Genes: mrdA, CGC47_RS07655, WP_013997899.1, CGC47_RS05925

Subsystem: Murein Biosynthesis